Organism: Beta vulgaris
Source: MapMan bin assignment (PLAZA 5.0)

Genes assigned to this bin (1):
- EL10Ac9g22087

MapMan bin: Protein homeostasis > ubiquitin-proteasome system > ubiquitin-fold protein conjugation > Cullin-based ubiquitylation complexes > CUL3-BTB E3 ubiquitin ligase complexes > BTB/POZ substrate adaptor activities > substate adaptor (NPH3)
Identifier: 19.2.2.8.2.2.1
Parent bin: Protein homeostasis > ubiquitin-proteasome system > ubiquitin-fold protein conjugation > Cullin-based ubiquitylation complexes > CUL3-BTB E3 ubiquitin ligase complexes > BTB/POZ substrate adaptor activities
